Pathway: Mismatch repair - Acidithiobacillus ferrooxidans ATCC 53993
KEGG pathway afe03430
Organism: Acidithiobacillus ferrooxidans ATCC 53993 (Prokaryotes > Bacteria > other Pseudomonadota > Acidithiobacillus)
Projected from a reference pathway through KEGG orthologs, so not all of it need apply to this organism.
Class: Genetic Information Processing > Replication and repair

DNA mismatch repair (MMR) is a highly conserved biological pathway that plays a key role in maintaining genomic stability. MMR corrects DNA mismatches generated during DNA replication, thereby preventing mutations from becoming permanent in dividing cells. MMR also suppresses homologous recombination and was recently shown to play a role in DNA damage signaling. Defects in MMR are associated with genome-wide instability, predisposition to certain types of cancer including HNPCC, resistance to certain chemotherapeutic agents, and abnormalities in meiosis and sterility in mammalian systems. The Escherichia coli MMR pathway has been extensively studied and is well characterized. In E. coli, the mismatch-activated MutS-MutL-ATP complex licenses MutH to incise the nearest unmethylated GATC sequence. UvrD and an exonuclease generate a gap. This gap is filled by pol III and DNA ligase. The GATC sites are then methylated by Dam. Several human MMR proteins have been identified based on their homology to E. coli MMR proteins. These include human homologs of MutS and MutL. Although E. coli MutS and MutL proteins are homodimers, human MutS and MutL homologs are heterodimers. The role of hemimethylated dGATC sites as a signal for strand discrimination is not conserved from E. coli to human. Human MMR is presumed to be nick-directed in vivo, and is thought to discriminate daughter and template strands using a strand-specific nick.

Genes:
* Lferr_1437: DNA mismatch repair protein MutS [K03555]
* Lferr_0891: DNA mismatch repair protein MutS domain protein [K07456]
* Lferr_1972: DNA mismatch repair protein MutS domain protein [K07456]
* Lferr_1599: DNA mismatch repair protein MutL [K03572]
* Lferr_0295: conserved hypothetical protein [K03657; EC 5.6.2.4]
* Lferr_2699: UvrD/REP helicase [K03657; EC 5.6.2.4]
* Lferr_1648: exodeoxyribonuclease VII, large subunit [K03601; EC 3.1.11.6]
* Lferr_1644: exodeoxyribonuclease VII, small subunit [K03602; EC 3.1.11.6]
* Lferr_1442: Exonuclease RNase T and DNA polymerase III [K10857; EC 3.1.11.-]
* Lferr_0636: phosphoesterase RecJ domain protein [K07462; EC 3.1.-.-]
* Lferr_0140: single-strand binding protein [K03111]
* Lferr_1280: single-strand binding protein [K03111]
* Lferr_2466: single-strand binding protein [K03111]
* Lferr_1177: DNA polymerase III, alpha subunit [K02337; EC 2.7.7.7]
* Lferr_0002: DNA polymerase III, beta subunit [K02338; EC 2.7.7.7]
* Lferr_1591: DNA polymerase III, subunits gamma and tau [K02343; EC 2.7.7.7]
* Lferr_0617: DNA polymerase III, delta subunit [K02340; EC 2.7.7.7]
* Lferr_1589: DNA-directed DNA polymerase [K02341; EC 2.7.7.7]
* Lferr_0564: DNA polymerase III, epsilon subunit [K02342; EC 2.7.7.7]
* Lferr_1858: DNA polymerase III chi subunit HolC [K02339; EC 2.7.7.7]
* Lferr_0903: DNA ligase, NAD-dependent [K01972; EC 6.5.1.2]
* Lferr_0139: D12 class N6 adenine-specific DNA methyltransferase [K06223; EC 2.1.1.72]
* Lferr_1279: D12 class N6 adenine-specific DNA methyltransferase [K06223; EC 2.1.1.72]
